# Brassinosteroid biosynthesis - Populus trichocarpa (black cottonwood)
KEGG pathway pop00905
Organism: Populus trichocarpa (black cottonwood) (Eukaryotes > Plants > Eudicots > Willow family)
The steps and any description are KEGG's general ones. This genome's genes are matched to them by orthology.
Class: Metabolism > Metabolism of terpenoids and polyketides

Castasterone biosynthesis, plants, campesterol => castasterone (module M00371, complete in this genome):
1. Campesterol => 22alpha-Hydroxy-campesterol. Campesterol + Oxygen + [Reduced NADPH---hemoprotein reductase] <=> 22alpha-Hydroxy-campesterol + [Oxidized NADPH---hemoprotein reductase] + H2O (R07445, EC 1.14.14.178). Catalysed by steroid 22S-hydroxylase: 18099286, 18101214; steroid 22S-hydroxylase: 7467663, 7469349.
2. 22alpha-Hydroxy-campesterol => (22S)-22-Hydroxycampest-4-en-3-one. 22alpha-Hydroxy-campesterol + [Reduced NADPH---hemoprotein reductase] + Oxygen <=> (22S)-22-Hydroxycampest-4-en-3-one + [Oxidized NADPH---hemoprotein reductase] + 2 H2O (R07446, EC 1.14.19.79). Catalysed by 3beta,22alpha-dihydroxysteroid 3-dehydrogenase: 7474440, 7494485.
3. (22S)-22-Hydroxycampest-4-en-3-one => 22alpha-Hydroxy-5alpha-campestan-3-one. (22S)-22-Hydroxycampest-4-en-3-one + NADPH + H+ <=> 22alpha-Hydroxy-5alpha-campestan-3-one + NADP+ (R07447, EC 1.3.1.22). Catalysed by steroid 5-alpha-reductase: 127904164, 18098915, 7487448.
4. 22alpha-Hydroxy-5alpha-campestan-3-one => 3-Dehydro-6-deoxoteasterone. 22alpha-Hydroxy-5alpha-campestan-3-one + [Reduced NADPH---hemoprotein reductase] + Oxygen <=> 3-Dehydro-6-deoxoteasterone + [Oxidized NADPH---hemoprotein reductase] + H2O (R07791, EC 1.14.14.147). Catalysed by 3-epi-6-deoxocathasterone 23-monooxygenase: 7495513; 3-epi-6-deoxocathasterone 23-monooxygenase: 18096744, 7465155.
5. 3-Dehydro-6-deoxoteasterone <=> 6-Deoxotyphasterol. Reaction R07473. No gene is listed for this step.
6. 6-Deoxotyphasterol => 6-Deoxocastasterone. 6-Deoxotyphasterol + NADPH + H+ + Oxygen <=> 6-Deoxocastasterone + NADP+ + H2O (R07474, EC 1.14.-.-). Catalysed by typhasterol/6-deoxotyphasterol 2alpha-hydroxylase: 18094718, 18094719, 7471660, 7478346, 7478347, 7483131.
7. 6-Deoxocastasterone => 6alpha-Hydroxycastasterone. 6-Deoxocastasterone + Oxygen + [Reduced NADPH---hemoprotein reductase] <=> 6alpha-Hydroxycastasterone + H2O + [Oxidized NADPH---hemoprotein reductase] (R07450, EC 1.14.14.179). Catalysed by brassinosteroid 6-oxygenase: 18107339, 7468141, 7480593.
8. 6alpha-Hydroxycastasterone => Castasterone. 6alpha-Hydroxycastasterone + Oxygen + [Reduced NADPH---hemoprotein reductase] <=> Castasterone + 2 H2O + [Oxidized NADPH---hemoprotein reductase] (R07451, EC 1.14.14.179). Catalysed by brassinosteroid 6-oxygenase: 18107339, 7468141, 7480593.

Further reactions:
  Campest-4-en-3-one => 5alpha-Campestan-3-one. Campest-4-en-3-one + NADPH + H+ <=> 5alpha-Campestan-3-one + NADP+ (R07429, EC 1.3.1.22). Catalysed by steroid 5-alpha-reductase: 127904164, 18098915, 7487448.
  5alpha-Campestan-3-one => 22alpha-Hydroxy-5alpha-campestan-3-one. 5alpha-Campestan-3-one + Oxygen + [Reduced NADPH---hemoprotein reductase] <=> 22alpha-Hydroxy-5alpha-campestan-3-one + [Oxidized NADPH---hemoprotein reductase] + H2O (R07453, EC 1.14.14.178). Catalysed by steroid 22S-hydroxylase: 18099286, 18101214; steroid 22S-hydroxylase: 7467663, 7469349.
  6-Deoxocathasterone => 6-Deoxoteasterone. 6-Deoxocathasterone + Oxygen <=> 6-Deoxoteasterone + H2O (R07448, EC 1.14.-.-). Catalysed by 3-epi-6-deoxocathasterone 23-monooxygenase: 7495513; 3-epi-6-deoxocathasterone 23-monooxygenase: 18096744, 7465155.
  3-Dehydro-6-deoxoteasterone => 3-Dehydroteasterone. 3-Dehydro-6-deoxoteasterone + 2 Oxygen + 2 [Reduced NADPH---hemoprotein reductase] <=> 3-Dehydroteasterone + 3 H2O + 2 [Oxidized NADPH---hemoprotein reductase] (R07457, EC 1.14.14.179). Catalysed by brassinosteroid 6-oxygenase: 18107339, 7468141, 7480593.
  Typhasterol => Castasterone. Typhasterol + NADPH + H+ + Oxygen <=> Castasterone + NADP+ + H2O (R07470, EC 1.14.-.-). Catalysed by typhasterol/6-deoxotyphasterol 2alpha-hydroxylase: 18094718, 18094719, 7471660, 7478346, 7478347, 7483131.
  Brassinolide <=> 26-Hydroxybrassinolide (R09762, EC 1.14.-.-). Catalysed by PHYB activation tagged suppressor 1: 7465435, 7484685.
  Castasterone <=> 26-Hydroxycastasterone (R09761, EC 1.14.-.-). Catalysed by PHYB activation tagged suppressor 1: 7465435, 7484685.
  6-Deoxoteasterone => Teasterone. 6-Deoxoteasterone + 2 Oxygen + 2 [Reduced NADPH---hemoprotein reductase] <=> Teasterone + 3 H2O + 2 [Oxidized NADPH---hemoprotein reductase] (R07455, EC 1.14.14.179). Catalysed by brassinosteroid 6-oxygenase: 18107339, 7468141, 7480593.
  6-Deoxoteasterone <=> 3-Dehydro-6-deoxoteasterone. 6-Deoxoteasterone + [Reduced NADPH---hemoprotein reductase] + Oxygen <=> 3-Dehydro-6-deoxoteasterone + [Oxidized NADPH---hemoprotein reductase] + 2 H2O (R12965, EC 1.14.19.79). Catalysed by 3beta,22alpha-dihydroxysteroid 3-dehydrogenase: 7474440, 7494485.
  3-epi-6-Deoxocathasterone => 6-Deoxotyphasterol. 3-epi-6-Deoxocathasterone + [Reduced NADPH---hemoprotein reductase] + Oxygen <=> 6-Deoxotyphasterol + [Oxidized NADPH---hemoprotein reductase] + H2O (R07792, EC 1.14.14.147). Catalysed by 3-epi-6-deoxocathasterone 23-monooxygenase: 7495513; 3-epi-6-deoxocathasterone 23-monooxygenase: 18096744, 7465155.
  6-Deoxotyphasterol => Typhasterol. 6-Deoxotyphasterol + 2 Oxygen + 2 [Reduced NADPH---hemoprotein reductase] <=> Typhasterol + 3 H2O + 2 [Oxidized NADPH---hemoprotein reductase] (R07458, EC 1.14.14.179). Catalysed by brassinosteroid 6-oxygenase: 18107339, 7468141, 7480593.
  Campestanol => 6-Deoxocathasterone. Campestanol + Oxygen + [Reduced NADPH---hemoprotein reductase] <=> 6-Deoxocathasterone + [Oxidized NADPH---hemoprotein reductase] + H2O (R07454, EC 1.14.14.178). Catalysed by steroid 22S-hydroxylase: 18099286, 18101214; steroid 22S-hydroxylase: 7467663, 7469349.
  6-Oxocampestanol => Cathasterone. 6-Oxocampestanol + Oxygen + NADPH <=> Cathasterone + NADP+ + H2O (R07430, EC 1.14.13.-). Catalysed by steroid 22S-hydroxylase: 18099286, 18101214.
  Cathasterone => Teasterone. Cathasterone + Oxygen + Reduced acceptor <=> Teasterone + H2O + Acceptor (R07431, EC 1.14.-.-). Catalysed by 3-epi-6-deoxocathasterone 23-monooxygenase: 7495513; 3-epi-6-deoxocathasterone 23-monooxygenase: 18096744, 7465155.
  Campest-4-en-3-one => (22S)-22-Hydroxycampest-4-en-3-one. Campest-4-en-3-one + Oxygen + [Reduced NADPH---hemoprotein reductase] <=> (22S)-22-Hydroxycampest-4-en-3-one + [Oxidized NADPH---hemoprotein reductase] + H2O (R07452, EC 1.14.14.178). Catalysed by steroid 22S-hydroxylase: 18099286, 18101214; steroid 22S-hydroxylase: 7467663, 7469349.
  (22S)-22-Hydroxycampest-4-en-3-one => (22R,23R)-22,23-Dihydroxy-campest-4-en-3-one. (22S)-22-Hydroxycampest-4-en-3-one + [Reduced NADPH---hemoprotein reductase] + Oxygen <=> (22R,23R)-22,23-Dihydroxy-campest-4-en-3-one + [Oxidized NADPH---hemoprotein reductase] + H2O (R07787, EC 1.14.14.147). Catalysed by 3-epi-6-deoxocathasterone 23-monooxygenase: 7495513; 3-epi-6-deoxocathasterone 23-monooxygenase: 18096744, 7465155.
  22alpha-Hydroxy-campesterol => (22R,23R)-22,23-Dihydroxycampesterol. 22alpha-Hydroxy-campesterol + [Reduced NADPH---hemoprotein reductase] + Oxygen <=> (22R,23R)-22,23-Dihydroxycampesterol + [Oxidized NADPH---hemoprotein reductase] + H2O (R07786, EC 1.14.14.147). Catalysed by 3-epi-6-deoxocathasterone 23-monooxygenase: 7495513; 3-epi-6-deoxocathasterone 23-monooxygenase: 18096744, 7465155.

Modules complete in this genome:
  Castasterone biosynthesis, plants, campesterol => castasterone (M00371)
